MapMan bin: Cytoskeleton organisation > actin and tubulin folding > CCT chaperonin folding complex
Species: Brassica rapa
Database: MapMan bin assignment (PLAZA 5.0)
Identifier: 20.3.1
Parent bin: Cytoskeleton organisation > actin and tubulin folding
Child terms with annotated genes: Cytoskeleton organisation > actin and tubulin folding > CCT chaperonin folding complex > subunit alpha (CCT1) (3); Cytoskeleton organisation > actin and tubulin folding > CCT chaperonin folding complex > subunit beta (CCT2) (3); Cytoskeleton organisation > actin and tubulin folding > CCT chaperonin folding complex > subunit gamma (CCT3) (2); Cytoskeleton organisation > actin and tubulin folding > CCT chaperonin folding complex > subunit delta (CCT4) (2); Cytoskeleton organisation > actin and tubulin folding > CCT chaperonin folding complex > subunit epsilon (CCT5) (3); Cytoskeleton organisation > actin and tubulin folding > CCT chaperonin folding complex > subunit zeta (CCT6) (3); Cytoskeleton organisation > actin and tubulin folding > CCT chaperonin folding complex > subunit eta (CCT7) (3); Cytoskeleton organisation > actin and tubulin folding > CCT chaperonin folding complex > subunit theta (CCT8) (3)

Cytoskeleton organisation > actin and tubulin folding > CCT chaperonin folding complex > subunit alpha (CCT1) (3):
- BraA01t03554Z
- BraA03t13309Z
- BraA05t21789Z

Cytoskeleton organisation > actin and tubulin folding > CCT chaperonin folding complex > subunit beta (CCT2) (3):
BraA02t05601Z BraA03t10345Z BraA10t43992Z

Cytoskeleton organisation > actin and tubulin folding > CCT chaperonin folding complex > subunit gamma (CCT3) (2):
BraA01t04460Z BraA03t12616Z

Cytoskeleton organisation > actin and tubulin folding > CCT chaperonin folding complex > subunit delta (CCT4) (2):
- BraA01t03693Z
- BraA05t21989Z

Cytoskeleton organisation > actin and tubulin folding > CCT chaperonin folding complex > subunit epsilon (CCT5) (3):
- BraA07t29005Z
- BraA09t39390Z
- BraA08t34609Z

Cytoskeleton organisation > actin and tubulin folding > CCT chaperonin folding complex > subunit zeta (CCT6) (3):
- BraA06t23298Z
- BraA10t44368Z
- BraA03t10083Z

Cytoskeleton organisation > actin and tubulin folding > CCT chaperonin folding complex > subunit eta (CCT7) (3):
- BraA01t04158Z
- BraA03t12891Z
- BraA05t22550Z

Cytoskeleton organisation > actin and tubulin folding > CCT chaperonin folding complex > subunit theta (CCT8) (3):
- BraA01t04547Z
- BraA03t12523Z
- BraA05t23080Z
